Alpha-ribazole biosynthesis in Flavobacterium johnsoniae UW101

Class: Nucleoside biosynthesis. Proteins placed by automatic annotation (unreviewed entries).

Sub-pathway: alpha-ribazole from 5,6-dimethylbenzimidazole
Step 1 of 2: nicotinate-nucleotide--dimethylbenzimidazole phosphoribosyltransferase (EC 2.4.2.21). Genes: cobT (Fjoh_0087, A5FNU1)
  5,6-dimethylbenzimidazole + nicotinate beta-D-ribonucleotide = alpha-ribazole 5'-phosphate + nicotinate + H(+) [RHEA:11196]
